Organism: Neisseria weixii. Proteins placed by automatic annotation (unreviewed entries).

Sub-pathway: L-serine from 3-phospho-D-glycerate
Step 2 of 3: phosphoserine transaminase (EC 2.6.1.52). Genes: serC (EGK74_04905, A0A3N4N691)
  O-phospho-L-serine + 2-oxoglutarate = 3-phosphooxypyruvate + L-glutamate [RHEA:14329]
  4-(phosphooxy)-L-threonine + 2-oxoglutarate = (R)-3-hydroxy-2-oxo-4-phosphooxybutanoate + L-glutamate [RHEA:16573]
Step 3 of 3: phosphoserine phosphatase (EC 3.1.3.3). Genes: serB (EGK74_01950, A0A3N4NF27)
  O-phospho-D-serine + H2O = D-serine + phosphate [RHEA:24873]
  O-phospho-L-serine + H2O = L-serine + phosphate [RHEA:21208]

Pathway: L-serine biosynthesis (amino-acid biosynthesis) in Neisseria weixii.
